Lipid metabolism > sphingolipid biosynthesis > glycosylinositol phosphorylceramide (GIPC) biosynthesis > GIPC N-acetylglucosamine transferase (GINT1)
Trochodendron aralioides, MapMan bin assignment (PLAZA 5.0)

Identifier: 5.4.14.4
Parent bin: Lipid metabolism > sphingolipid biosynthesis > glycosylinositol phosphorylceramide (GIPC) biosynthesis

Genes assigned to this bin (1):
- TAR623G1307
